L-phenylalanine biosynthesis in Agromyces bracchium

Class: Amino-acid biosynthesis. Proteins placed by automatic annotation (unreviewed entries).

Sub-pathway: phenylpyruvate from prephenate
Step 1 of 1: prephenate dehydratase (EC 4.2.1.51). Genes: pheA (GJ743_16925, A0A6I3MA24)
  prephenate + H(+) = 3-phenylpyruvate + CO2 + H2O [RHEA:21648]
